Organism: Xylophilus rhododendri. Proteins placed by automatic annotation (unreviewed entries).

Sub-pathway: menaquinol from 1,4-dihydroxy-2-naphthoate
Step 2 of 2: demethylmenaquinone methyltransferase (EC 2.1.1.163); 2-methoxy-6-polyprenyl-1,4-benzoquinol methylase (EC 2.1.1.201). Genes: ubiE (GT347_07450, A0A857J466)
  a 2-demethylmenaquinol + S-adenosyl-L-methionine = a menaquinol + S-adenosyl-L-homocysteine + H(+) [RHEA:42640]
  a 2-methoxy-6-(all-trans-polyprenyl)benzene-1,4-diol + S-adenosyl-L-methionine = a 5-methoxy-2-methyl-3-(all-trans-polyprenyl)benzene-1,4-diol + S-adenosyl-L-homocysteine + H(+) [RHEA:28286]

Pathway: menaquinone biosynthesis (quinol/quinone metabolism) in Xylophilus rhododendri.
